Cytoskeleton organisation > microtubular network > microtubule Tubulin heterodimer formation > gamma-Tubulin Ring Complex (gamma-TuRC) > component GCP2
Glycine max, MapMan bin assignment (PLAZA 5.0)

Identifier: 20.1.2.1.2
Parent bin: Cytoskeleton organisation > microtubular network > microtubule Tubulin heterodimer formation > gamma-Tubulin Ring Complex (gamma-TuRC)

Genes assigned to this bin (3):
- Glyma.20G051200
- LOC100791588 (gamma-tubulin complex component 2)
- LOC100795585 (gamma-tubulin complex component 2)
